Organism: Marchantia polymorpha
Source: MapMan bin assignment (MapMan store resource 538)

Catalytic component (2):
mapoly0037s0039, mapoly0127s0029

Regulatory component PP1R (1):
mapoly0051s0012

MapMan bin: Protein modification > phosphorylation > protein serine/threonine phosphatase superfamily > PPP Fe-Zn-dependent phosphatase families > PP1-class phosphatase complex
Identifier: 18.4.25.1.1
Parent bin: Protein modification > phosphorylation > protein serine/threonine phosphatase superfamily > PPP Fe-Zn-dependent phosphatase families
Child terms with annotated genes: Protein modification > phosphorylation > protein serine/threonine phosphatase superfamily > PPP Fe-Zn-dependent phosphatase families > PP1-class phosphatase complex > catalytic component (2); Protein modification > phosphorylation > protein serine/threonine phosphatase superfamily > PPP Fe-Zn-dependent phosphatase families > PP1-class phosphatase complex > regulatory component PP1R (1)
